Organism: Saccharothrix espanaensis DSM 44229. Proteins placed by automatic annotation (unreviewed entries).

Sub-pathway: chorismate from D-erythrose 4-phosphate and phosphoenolpyruvate
Step 1 of 7: 3-deoxy-7-phosphoheptulonate synthase (EC 2.5.1.54). Genes: aroH (BN6_16480, K0JPM7)
  D-erythrose 4-phosphate + phosphoenolpyruvate + H2O = 7-phospho-2-dehydro-3-deoxy-D-arabino-heptonate + phosphate [RHEA:14717]
Step 2 of 7: 3-dehydroquinate synthase (EC 4.2.3.4). Genes: aroB (BN6_63290, K0KAC8)
  7-phospho-2-dehydro-3-deoxy-D-arabino-heptonate = 3-dehydroquinate + phosphate [RHEA:21968]
Step 3 of 7: 3-dehydroquinate dehydratase (EC 4.2.1.10). Genes: aroQ (BN6_63280, K0K7R4)
  3-dehydroquinate = 3-dehydroshikimate + H2O [RHEA:21096]
Step 5 of 7: shikimate kinase (EC 2.7.1.71). Genes: aroK (BN6_63310, K0K023)
  shikimate + ATP = 3-phosphoshikimate + ADP + H(+) [RHEA:13121]
Step 6 of 7: 3-phosphoshikimate 1-carboxyvinyltransferase (EC 2.5.1.19). Genes: aroA (BN6_75860, K0K8V4)
  3-phosphoshikimate + phosphoenolpyruvate = 5-O-(1-carboxyvinyl)-3-phosphoshikimate + phosphate [RHEA:21256]
Step 7 of 7: chorismate synthase (EC 4.2.3.5). Genes: aroC (BN6_63320, K0K5N2)
  5-O-(1-carboxyvinyl)-3-phosphoshikimate = chorismate + phosphate [RHEA:21020]

Pathway: chorismate biosynthesis (metabolic intermediate biosynthesis) in Saccharothrix espanaensis DSM 44229.
